Organism: Terriglobus roseus DSM 18391. Proteins placed by automatic annotation (unreviewed entries).

Sub-pathway: 5-phospho-alpha-D-ribose 1-diphosphate from D-ribose 5-phosphate (route I)
Step 1 of 1: ribose-phosphate diphosphokinase (EC 2.7.6.1). Genes: prs (Terro_0537, I3ZCA9)
  D-ribose 5-phosphate + ATP = 5-phospho-alpha-D-ribose 1-diphosphate + AMP + H(+) [RHEA:15609]

Pathway: 5-phospho-alpha-D-ribose 1-diphosphate biosynthesis (metabolic intermediate biosynthesis) in Terriglobus roseus DSM 18391.
